Pathway: Terpenoid backbone biosynthesis - Pantoea agglomerans C410P1
KEGG pathway pagc00900
Organism: Pantoea agglomerans C410P1 (Prokaryotes > Bacteria > Enterobacteria > Pantoea)
Derived from the reference map by orthology, which does not show that the pathway is active here.
Class: Metabolism > Metabolism of terpenoids and polyketides

C5 isoprenoid biosynthesis, non-mevalonate pathway (module M00096, complete in this genome)
1. D-Glyceraldehyde 3-phosphate + Pyruvate <=> 1-Deoxy-D-xylulose 5-phosphate. Pyruvate + D-Glyceraldehyde 3-phosphate <=> 1-Deoxy-D-xylulose 5-phosphate + CO2 (R05636, EC 2.2.1.7). Catalysed by 1-deoxy-D-xylulose-5-phosphate synthase: BEE12_11490.
2. 1-Deoxy-D-xylulose 5-phosphate => 2-C-Methyl-D-erythritol 4-phosphate. 2-C-Methyl-D-erythritol 4-phosphate + NADP+ <=> 1-Deoxy-D-xylulose 5-phosphate + NADPH + H+ (R05688, EC 1.1.1.267). Catalysed by 1-deoxy-D-xylulose-5-phosphate reductoisomerase: BEE12_10715.
3. 2-C-Methyl-D-erythritol 4-phosphate => 4-(Cytidine 5'-diphospho)-2-C-methyl-D-erythritol. 2-C-Methyl-D-erythritol 4-phosphate + CTP <=> 4-(Cytidine 5'-diphospho)-2-C-methyl-D-erythritol + Diphosphate (R05633, EC 2.7.7.60). Catalysed by 2-C-methyl-D-erythritol 4-phosphate cytidylyltransferase: BEE12_02785.
4. 4-(Cytidine 5'-diphospho)-2-C-methyl-D-erythritol => 2-Phospho-4-(cytidine 5'-diphospho)-2-C-methyl-D-erythritol. 4-(Cytidine 5'-diphospho)-2-C-methyl-D-erythritol + ATP <=> 2-Phospho-4-(cytidine 5'-diphospho)-2-C-methyl-D-erythritol + ADP (R05634, EC 2.7.1.148). Catalysed by 4-diphosphocytidyl-2-C-methyl-D-erythritol kinase: BEE12_15030.
5. 2-Phospho-4-(cytidine 5'-diphospho)-2-C-methyl-D-erythritol => 2-C-Methyl-D-erythritol 2,4-cyclodiphosphate. 2-Phospho-4-(cytidine 5'-diphospho)-2-C-methyl-D-erythritol <=> 2-C-Methyl-D-erythritol 2,4-cyclodiphosphate + CMP (R05637, EC 4.6.1.12). Catalysed by 2-C-methyl-D-erythritol 2,4-cyclodiphosphate synthase: BEE12_02780.
6. 2-C-Methyl-D-erythritol 2,4-cyclodiphosphate => 1-Hydroxy-2-methyl-2-butenyl 4-diphosphate. 2-C-Methyl-D-erythritol 2,4-cyclodiphosphate + 2 Reduced ferredoxin <=> 1-Hydroxy-2-methyl-2-butenyl 4-diphosphate + H2O + 2 Oxidized ferredoxin (R08689, EC 1.17.7.1). Catalysed by (E)-4-hydroxy-3-methylbut-2-enyl-diphosphate synthase: BEE12_02035. Alternatively: 1-Hydroxy-2-methyl-2-butenyl 4-diphosphate + H2O + Oxidized flavodoxin <=> 2-C-Methyl-D-erythritol 2,4-cyclodiphosphate + Reduced flavodoxin (R10859, EC 1.17.7.3). Catalysed by (E)-4-hydroxy-3-methylbut-2-enyl-diphosphate synthase: BEE12_02035.
7. 1-Hydroxy-2-methyl-2-butenyl 4-diphosphate => Isopentenyl diphosphate. 1-Hydroxy-2-methyl-2-butenyl 4-diphosphate + 2 Reduced ferredoxin + 2 H+ <=> Isopentenyl diphosphate + 2 Oxidized ferredoxin + H2O (R05884, EC 1.17.7.4). Catalysed by 4-hydroxy-3-methylbut-2-en-1-yl diphosphate reductase: BEE12_10140.
8. Isopentenyl diphosphate <=> Dimethylallyl diphosphate (R01123, EC 5.3.3.2). Catalysed by isopentenyl-diphosphate Delta-isomerase: BEE12_12960.

C10-C20 isoprenoid biosynthesis, bacteria (module M00364, complete in this genome)
1. Dimethylallyl diphosphate + Isopentenyl diphosphate => Geranyl diphosphate. Dimethylallyl diphosphate + Isopentenyl diphosphate <=> Diphosphate + Geranyl diphosphate (R01658, EC 2.5.1.1). Catalysed by farnesyl diphosphate synthase: BEE12_11495; geranylgeranyl diphosphate synthase, type II: BEE12_19690.
2. Geranyl diphosphate + Isopentenyl diphosphate => trans,trans-Farnesyl diphosphate. Geranyl diphosphate + Isopentenyl diphosphate <=> Diphosphate + trans,trans-Farnesyl diphosphate (R02003, EC 2.5.1.10). Catalysed by farnesyl diphosphate synthase: BEE12_11495; geranylgeranyl diphosphate synthase, type II: BEE12_19690.
3. trans,trans-Farnesyl diphosphate + Isopentenyl diphosphate => Geranylgeranyl diphosphate. trans,trans-Farnesyl diphosphate + Isopentenyl diphosphate <=> Diphosphate + Geranylgeranyl diphosphate (R02061, EC 2.5.1.29). Catalysed by geranylgeranyl diphosphate synthase, type II: BEE12_19690.

Further reactions
trans-Anhydromevalonate 5-phosphate => Isopentenyl phosphate. trans-Anhydromevalonate 5-phosphate <=> Isopentenyl phosphate + CO2 (R12895, EC 4.1.1.126). Catalysed by flavin prenyltransferase: BEE12_01205.
1-Hydroxy-2-methyl-2-butenyl 4-diphosphate => Dimethylallyl diphosphate. Dimethylallyl diphosphate + 2 Oxidized ferredoxin + H2O <=> 1-Hydroxy-2-methyl-2-butenyl 4-diphosphate + 2 Reduced ferredoxin + 2 H+ (R08210, EC 1.17.7.4). Catalysed by 4-hydroxy-3-methylbut-2-en-1-yl diphosphate reductase: BEE12_10140.
trans,trans-Farnesyl diphosphate => di-trans,poly-cis-Undecaprenyl diphosphate. trans,trans-Farnesyl diphosphate + 8 Isopentenyl diphosphate <=> di-trans,poly-cis-Undecaprenyl diphosphate + 8 Diphosphate (R06447, EC 2.5.1.31). Catalysed by undecaprenyl diphosphate synthase: BEE12_10720.
trans,trans-Farnesyl diphosphate => all-trans-Octaprenyl diphosphate. trans,trans-Farnesyl diphosphate + 5 Isopentenyl diphosphate <=> all-trans-Octaprenyl diphosphate + 5 Diphosphate (R09248, EC 2.5.1.90). Catalysed by octaprenyl-diphosphate synthase: BEE12_09155.

Modules complete in this genome
C10-C20 isoprenoid biosynthesis, bacteria (M00364)
C5 isoprenoid biosynthesis, non-mevalonate pathway (M00096)
